One subsystem of EMBL GEMs Roseivivax atlanticus 22II s10s, a genome-scale metabolic model of Roseivivax atlanticus 22II s10s: 8 reactions and 11 genes.
The model file names no subsystems; reactions are grouped by the subsystem or pathway that their identifiers have in BiGG, VMH, KEGG or MetaCyc, so a group may be only a fragment of its pathway.

1. Acetyl-CoA synthetase, EC 6.2.1.1
   Acetate + ATP + CoA -> Acetyl-CoA + AMP + Diphosphate  (cytosol)
   Genes: WP_043845857.1 or WP_043845913.1 or (WP_043841600.1 and WP_043845913.1)

2. Aldose reductase (acetol)
   Acetol + H+ + NADPH -> (S)-Propane-1,2-diol + NADP+  (cytosol)
   Genes: WP_043844695.1

3. D-Lactaldehyde NAD+ oxidoreductase (glutathione-formylating)
   Reduced glutathione + D-Lactaldehyde + NAD+ <-> H+ + (R)-S-Lactoylglutathione + NADH  (cytosol)
   Genes: WP_043847288.1

4. D-lactate dehydrogenase, EC 1.1.1.28
   D-Lactate + NAD+ <-> H+ + NADH + Pyruvate  (cytosol)

5. L LACD
   L-Lactate + 2 Ferricytochrome c -> Pyruvate + 2 Ferrocytochrome c C42H53FeN8O6S2  (cytosol)
   Genes: WP_043847299.1

6. Oxaloacetate decarboxylase, EC 4.1.1.3
   H+ + Oxaloacetate -> CO2 + Pyruvate  (cytosol)
   Genes: WP_043841931.1

7. Alcohol dehydrogenase  reverse rxn  acetaldehyde   ethanol, EC 1.1.1.71
   Acetaldehyde + H+ + NADH -> Ethanol + NAD+  (cytosol)
   Genes: WP_043845757.1 or WP_081749880.1

8. Alcohol dehydrogenase (ethanol), EC 1.1.1.71
   Ethanol + NAD+ <-> Acetaldehyde + H+ + NADH  (cytosol)
   Genes: WP_043842866.1 or WP_043845757.1 or WP_043846910.1 or WP_081749880.1

Genes: WP_043845857.1, WP_043845913.1, WP_043841600.1, WP_043845757.1, WP_081749880.1, WP_043842866.1, WP_043846910.1, WP_043844695.1, WP_043847288.1, WP_043847299.1, WP_043841931.1

Subsystem: Pyruvate metabolism